A KEGG organism pathway
Organism: Caenibius tardaugens (Prokaryotes > Bacteria > Alphaproteobacteria > Caenibius)
The steps and any description are KEGG's general ones. This genome's genes are matched to them by orthology.

Reactions:
- epsilon-Caprolactone => 6-Hydroxyhexanoic acid. epsilon-Caprolactone + H2O <=> 6-Hydroxyhexanoic acid (R03751, EC 3.1.1.17). Catalysed by gluconolactonase: EGO55_14250.
- 5-Carboxy-2-pentenoyl-CoA => (3S)-3-Hydroxyadipyl-CoA. 5-Carboxy-2-pentenoyl-CoA + H2O <=> (3S)-3-Hydroxyadipyl-CoA (R06942, EC 4.2.1.17). Catalysed by enoyl-CoA hydratase: EGO55_12400; 3-hydroxyacyl-CoA dehydrogenase / enoyl-CoA hydratase / 3-hydroxybutyryl-CoA epimerase: EGO55_14325.
- (3S)-3-Hydroxyadipyl-CoA => 3-Oxoadipyl-CoA. (3S)-3-Hydroxyadipyl-CoA + NAD+ <=> 3-Oxoadipyl-CoA + NADH + H+ (R06941, EC 1.1.1.35). Catalysed by 3-hydroxyacyl-CoA dehydrogenase / enoyl-CoA hydratase / 3-hydroxybutyryl-CoA epimerase: EGO55_14325.

The pathway described above: Caprolactam degradation - Caenibius tardaugens
KEGG pathway ntd00930
Class: Metabolism > Xenobiotics biodegradation and metabolism
